Pathway: Base excision repair - Sulfobacillus thermotolerans
KEGG pathway sthr03410
Organism: Sulfobacillus thermotolerans (Prokaryotes > Bacteria > Clostridia > Sulfobacillus)
The steps and any description are KEGG's general ones. This genome's genes are matched to them by orthology.
Class: Genetic Information Processing > Replication and repair

Base excision repair (BER) is the predominant DNA damage repair pathway for the processing of small base lesions, derived from oxidation and alkylation damages. BER is normally defined as DNA repair initiated by lesion-specific DNA glycosylases and completed by either of the two sub-pathways: short-patch BER where only one nucleotide is replaced and long-patch BER where 2-13 nucleotides are replaced. Each sub-pathway of BER relies on the formation of protein complexes that assemble at the site of the DNA lesion and facilitate repair in a coordinated fashion. This process of complex formation appears to provide an increase in specificity and efficiency to the BER pathway, thereby facilitating the maintenance of genome integrity by preventing the accumulation of highly toxic repair intermediates.

Genes:
* BXT84_15160: endonuclease III [K10773; EC 3.2.2.-, 4.2.99.18]
* BXT84_05645: adenine glycosylase [K03575; EC 3.2.2.31]
* BXT84_08455: 3-methyladenine DNA glycosylase [K03652; EC 3.2.2.21]
* BXT84_04420: DNA-formamidopyrimidine glycosylase [K10563; EC 3.2.2.23, 4.2.99.18]
* BXT84_07985: DNA-3-methyladenine glycosylase [K01246; EC 3.2.2.20]
* BXT84_15215: DNA glycosylase [K03649; EC 3.2.2.28]
* BXT84_06370: uracil-DNA glycosylase [K21929; EC 3.2.2.27]
* BXT84_07995: uracil-DNA glycosylase [K21929; EC 3.2.2.27]
* BXT84_06945: hypothetical protein [K01151; EC 3.1.21.2]
* BXT84_14650: endonuclease IV [K01151; EC 3.1.21.2]
* BXT84_05505: single-stranded-DNA-specific exonuclease RecJ [K07462; EC 3.1.-.-]
* BXT84_08725: DNA ligase (NAD(+)) LigA [K01972; EC 6.5.1.2]
